D-alanine biosynthesis in Candidatus Bodocaedibacter vickermanii

Class: Amino-acid biosynthesis. Proteins placed by automatic annotation (unreviewed entries).

Sub-pathway: D-alanine from L-alanine
Step 1 of 1: alanine racemase (EC 5.1.1.1). Genes: alr (CPBP_00917, A0A7L9RUA7)
  L-alanine = D-alanine [RHEA:20249]
